# FANhyb_rscf00000119.1.g00009.1 targets

Organism: Fragaria x ananassa
Source: PlantRegMap
Method: promoter scan with the factor's binding motif, no further support

Genes with the motif in their promoter (282):
FANhyb_rscf00002211.1.g00002.1, FANhyb_icon00031049_a.1.g00001.1, FANhyb_icon00006600_a.1.g00001.1, FANhyb_icon00042517_a.1.g00001.1, FANhyb_rscf00002544.1.g00001.1, FANhyb_icon00004435_a.1.g00001.1, FANhyb_rscf00000937.1.g00001.1, FANhyb_icon00002058_a.1.g00001.1, FANhyb_rscf00004375.1.g00001.1, FANhyb_rscf00001801.1.g00001.1, FANhyb_rscf00000139.1.g00016.1, FANhyb_rscf00006320.1.g00001.1, FANhyb_icon00009476_a.1.g00001.1, FANhyb_rscf00006050.1.g00001.1, FANhyb_rscf00000046.1.g00004.1, FANhyb_rscf00000178.1.g00013.1, FANhyb_icon00021477_a.1.g00001.1, FANhyb_icon00040129_a.1.g00001.1, FANhyb_rscf00000937.1.g00002.1, FANhyb_icon00006433_a.1.g00001.1, FANhyb_rscf00000022.1.g00009.1, FANhyb_rscf00007473.1.g00001.1, FANhyb_icon00006083_a.1.g00001.1, FANhyb_rscf00001069.1.g00004.1, FANhyb_rscf00000798.1.g00002.1,
FANhyb_rscf00001517.1.g00004.1, FANhyb_icon00049276_a.1.g00001.1, FANhyb_icon00020106_a.1.g00001.1, FANhyb_rscf00002618.1.g00002.1, FANhyb_rscf00000144.1.g00010.1, FANhyb_rscf00000615.1.g00005.1, FANhyb_rscf00000197.1.g00001.1, FANhyb_rscf00000056.1.g00017.1, FANhyb_icon00000398_a.1.g00001.1, FANhyb_rscf00000736.1.g00006.1, FANhyb_rscf00000800.1.g00008.1, FANhyb_icon00026111_a.1.g00001.1, FANhyb_rscf00000222.1.g00005.1, FANhyb_icon20298171_s.1.g00001.1, FANhyb_rscf00000709.1.g00006.1, FANhyb_rscf00002741.1.g00001.1, FANhyb_rscf00001223.1.g00002.1, FANhyb_rscf00000331.1.g00001.1, FANhyb_rscf00001054.1.g00002.1, FANhyb_icon00033626_a.1.g00001.1, FANhyb_rscf00004141.1.g00001.1, FANhyb_rscf00000056.1.g00018.1, FANhyb_rscf00000849.1.g00005.1, FANhyb_rscf00000431.1.g00002.1, FANhyb_rscf00007432.1.g00001.1,
FANhyb_rscf00000193.1.g00002.1, FANhyb_icon00054335_a.1.g00001.1, FANhyb_icon00007644_a.1.g00001.1, FANhyb_rscf00000092.1.g00009.1, FANhyb_icon18771023_s.1.g00001.1, FANhyb_rscf00002956.1.g00001.1, FANhyb_rscf00001014.1.g00003.1, FANhyb_rscf00004764.1.g00001.1, FANhyb_rscf00000236.1.g00009.1, FANhyb_rscf00004044.1.g00001.1, FANhyb_rscf00001023.1.g00004.1, FANhyb_rscf00002118.1.g00001.1, FANhyb_icon00010433_a.1.g00001.1, FANhyb_icon00008068_a.1.g00001.1, FANhyb_icon00039751_a.1.g00001.1, FANhyb_rscf00007285.1.g00001.1, FANhyb_rscf00000096.1.g00020.1, FANhyb_icon17850707_s.1.g00001.1, FANhyb_icon18188685_s.1.g00001.1, FANhyb_rscf00000561.1.g00007.1, FANhyb_rscf00002741.1.g00002.1, FANhyb_icon00036924_a.1.g00001.1, FANhyb_icon00002131_a.1.g00001.1, FANhyb_rscf00007405.1.g00001.1, FANhyb_icon00030874_a.1.g00001.1,
FANhyb_rscf00000716.1.g00004.1, FANhyb_icon20312477_s.1.g00001.1, FANhyb_rscf00000080.1.g00022.1, FANhyb_rscf00000261.1.g00004.1, FANhyb_rscf00002601.1.g00001.1, FANhyb_rscf00000430.1.g00006.1, FANhyb_rscf00002499.1.g00001.1, FANhyb_icon00044632_a.1.g00001.1, FANhyb_rscf00000509.1.g00007.1, FANhyb_rscf00003468.1.g00001.1, FANhyb_rscf00000439.1.g00001.1, FANhyb_rscf00000169.1.g00014.1, FANhyb_rscf00001445.1.g00002.1, FANhyb_icon00006042_a.1.g00001.1, FANhyb_rscf00000524.1.g00008.1, FANhyb_rscf00007097.1.g00001.1, FANhyb_rscf00000627.1.g00001.1, FANhyb_rscf00002898.1.g00001.1, FANhyb_rscf00006459.1.g00001.1, FANhyb_rscf00001356.1.g00001.1, FANhyb_rscf00002582.1.g00001.1, FANhyb_rscf00001181.1.g00001.1, FANhyb_icon00006804_a.1.g00001.1, FANhyb_icon00018474_a.1.g00001.1, FANhyb_icon00007100_a.1.g00001.1,
FANhyb_rscf00004212.1.g00001.1, FANhyb_rscf00000862.1.g00001.1, FANhyb_rscf00004647.1.g00001.1, FANhyb_rscf00000063.1.g00003.1, FANhyb_rscf00000043.1.g00010.1, FANhyb_rscf00002704.1.g00002.1, FANhyb_rscf00003990.1.g00001.1, FANhyb_rscf00000089.1.g00006.1, FANhyb_rscf00004839.1.g00001.1, FANhyb_rscf00004593.1.g00001.1, FANhyb_rscf00000363.1.g00011.1, FANhyb_icon00019686_a.1.g00001.1, FANhyb_rscf00000003.1.g00002.1, FANhyb_rscf00001813.1.g00002.1, FANhyb_rscf00004137.1.g00001.1, FANhyb_rscf00000709.1.g00007.1, FANhyb_rscf00005503.1.g00001.1, FANhyb_icon00047904_a.1.g00001.1, FANhyb_rscf00002359.1.g00003.1, FANhyb_rscf00000333.1.g00009.1, FANhyb_rscf00004483.1.g00001.1, FANhyb_icon00013560_a.1.g00001.1, FANhyb_rscf00000003.1.g00007.1, FANhyb_icon00002155_a.1.g00001.1, FANhyb_rscf00000980.1.g00001.1,
FANhyb_rscf00001955.1.g00001.1, FANhyb_rscf00000049.1.g00006.1, FANhyb_icon20368677_s.1.g00001.1, FANhyb_rscf00000809.1.g00008.1, FANhyb_rscf00000350.1.g00006.1, FANhyb_icon18823673_o.1.g00001.1, FANhyb_rscf00000201.1.g00006.1, FANhyb_rscf00000188.1.g00006.1, FANhyb_rscf00000987.1.g00003.1, FANhyb_rscf00000055.1.g00003.1, FANhyb_rscf00000002.1.g00049.1, FANhyb_icon00043487_a.1.g00001.1, FANhyb_rscf00002712.1.g00002.1, FANhyb_rscf00001852.1.g00001.1, FANhyb_rscf00000371.1.g00002.1, FANhyb_rscf00000515.1.g00003.1, FANhyb_rscf00005024.1.g00001.1, FANhyb_rscf00001541.1.g00002.1, FANhyb_rscf00000260.1.g00008.1, FANhyb_rscf00000716.1.g00003.1, FANhyb_rscf00001302.1.g00003.1, FANhyb_rscf00001023.1.g00002.1, FANhyb_rscf00000602.1.g00004.1, FANhyb_rscf00005091.1.g00001.1, FANhyb_icon00000534_a.1.g00001.1,
FANhyb_rscf00000063.1.g00004.1, FANhyb_icon20466865_s.1.g00001.1, FANhyb_icon00034468_a.1.g00001.1, FANhyb_rscf00000122.1.g00002.1, FANhyb_rscf00001431.1.g00001.1, FANhyb_rscf00000451.1.g00002.1, FANhyb_rscf00000522.1.g00006.1, FANhyb_rscf00000052.1.g00020.1, FANhyb_rscf00004501.1.g00002.1, FANhyb_rscf00000245.1.g00007.1, FANhyb_rscf00002161.1.g00002.1, FANhyb_icon00007372_a.1.g00001.1, FANhyb_rscf00000509.1.g00008.1, FANhyb_rscf00000043.1.g00013.1, FANhyb_icon00025262_a.1.g00001.1, FANhyb_icon00001659_a.1.g00001.1, FANhyb_rscf00000798.1.g00001.1, FANhyb_icon00025559_a.1.g00001.1, FANhyb_rscf00004886.1.g00001.1, FANhyb_icon19758535_s.1.g00001.1, FANhyb_rscf00000536.1.g00009.1, FANhyb_icon00036477_a.1.g00001.1, FANhyb_rscf00000748.1.g00002.1, FANhyb_rscf00000002.1.g00022.1, FANhyb_icon00007158_a.1.g00001.1,
FANhyb_rscf00000129.1.g00012.1, FANhyb_rscf00004647.1.g00002.1, FANhyb_rscf00007606.1.g00001.1, FANhyb_rscf00000497.1.g00004.1, FANhyb_rscf00000586.1.g00004.1, FANhyb_rscf00000715.1.g00002.1, FANhyb_rscf00003766.1.g00001.1, FANhyb_rscf00000498.1.g00005.1, FANhyb_icon00019829_a.1.g00001.1, FANhyb_rscf00007482.1.g00001.1, FANhyb_rscf00000713.1.g00006.1, FANhyb_rscf00004945.1.g00001.1, FANhyb_rscf00000040.1.g00031.1, FANhyb_rscf00005637.1.g00001.1, FANhyb_rscf00006532.1.g00001.1, FANhyb_rscf00000527.1.g00010.1, FANhyb_rscf00000492.1.g00003.1, FANhyb_rscf00000368.1.g00010.1, FANhyb_icon00034752_a.1.g00001.1, FANhyb_rscf00004368.1.g00001.1, FANhyb_rscf00000583.1.g00004.1, FANhyb_rscf00000240.1.g00002.1, FANhyb_icon00003161_a.1.g00001.1, FANhyb_rscf00000416.1.g00006.1, FANhyb_rscf00000113.1.g00021.1,
FANhyb_rscf00001090.1.g00004.1, FANhyb_rscf00000514.1.g00005.1, FANhyb_icon00001362_a.1.g00001.1, FANhyb_rscf00002267.1.g00002.1, FANhyb_rscf00000362.1.g00002.1, FANhyb_rscf00004092.1.g00001.1, FANhyb_rscf00000081.1.g00022.1, FANhyb_icon00001078_a.1.g00001.1, FANhyb_rscf00000956.1.g00005.1, FANhyb_rscf00000523.1.g00009.1, FANhyb_rscf00000169.1.g00003.1, FANhyb_icon00021669_a.1.g00001.1, FANhyb_rscf00000800.1.g00007.1, FANhyb_rscf00000197.1.g00011.1, FANhyb_icon00005025_a.1.g00001.1, FANhyb_icon00004346_a.1.g00001.1, FANhyb_rscf00000173.1.g00001.1, FANhyb_icon19375855_s.1.g00001.1, FANhyb_rscf00004529.1.g00001.1, FANhyb_rscf00006416.1.g00001.1, FANhyb_rscf00001032.1.g00003.1, FANhyb_rscf00003809.1.g00001.1, FANhyb_rscf00005505.1.g00001.1, FANhyb_icon00010332_a.1.g00001.1, FANhyb_icon00009343_a.1.g00001.1,
FANhyb_rscf00007155.1.g00001.1, FANhyb_icon19703515_s.1.g00001.1, FANhyb_rscf00000873.1.g00005.1, FANhyb_icon00003334_a.1.g00001.1, FANhyb_rscf00000026.1.g00031.1, FANhyb_rscf00004501.1.g00001.1, FANhyb_icon00020907_a.1.g00001.1, FANhyb_rscf00005746.1.g00001.1, FANhyb_rscf00000240.1.g00009.1, FANhyb_icon00004878_a.1.g00001.1, FANhyb_rscf00001083.1.g00001.1, FANhyb_rscf00000418.1.g00012.1, FANhyb_icon00004505_a.1.g00001.1, FANhyb_rscf00000478.1.g00008.1, FANhyb_rscf00000563.1.g00006.1, FANhyb_rscf00001445.1.g00003.1, FANhyb_rscf00006000.1.g00002.1, FANhyb_rscf00000043.1.g00012.1, FANhyb_rscf00000060.1.g00017.1, FANhyb_icon00016131_a.1.g00001.1, FANhyb_icon00002638_a.1.g00001.1, FANhyb_rscf00004555.1.g00001.1, FANhyb_rscf00000230.1.g00004.1, FANhyb_rscf00004411.1.g00001.1, FANhyb_rscf00000845.1.g00002.1,
FANhyb_rscf00001861.1.g00002.1, FANhyb_rscf00001006.1.g00003.1, FANhyb_rscf00002478.1.g00001.1, FANhyb_rscf00004437.1.g00002.1, FANhyb_rscf00001238.1.g00003.1, FANhyb_rscf00000057.1.g00018.1, FANhyb_rscf00000359.1.g00010.1, FANhyb_rscf00001567.1.g00001.1, FANhyb_rscf00000365.1.g00005.1, FANhyb_rscf00006793.1.g00001.1, FANhyb_icon00000733_a.1.g00001.1, FANhyb_rscf00002323.1.g00001.1, FANhyb_icon00011557_a.1.g00001.1, FANhyb_rscf00003090.1.g00001.1, FANhyb_rscf00000213.1.g00010.1, FANhyb_rscf00000128.1.g00014.1, FANhyb_rscf00007437.1.g00001.1, FANhyb_rscf00000104.1.g00003.1, FANhyb_rscf00000197.1.g00012.1, FANhyb_icon00009897_a.1.g00001.1, FANhyb_rscf00000563.1.g00005.1, FANhyb_rscf00000192.1.g00020.1, FANhyb_rscf00000309.1.g00007.1, FANhyb_rscf00001517.1.g00003.1, FANhyb_rscf00000795.1.g00007.1,
FANhyb_rscf00000562.1.g00007.1, FANhyb_rscf00002704.1.g00001.1, FANhyb_rscf00001893.1.g00001.1, FANhyb_rscf00001861.1.g00001.1, FANhyb_icon00015165_a.1.g00001.1, FANhyb_rscf00000036.1.g00028.1, FANhyb_icon00022132_a.1.g00001.1
